Organism: Fragaria vesca
Source: MapMan bin assignment (PLAZA 5.0)

Genes assigned to this bin (8):
FvH4_3g40820, FvH4_2g01240, FvH4_3g11640, FvH4_3g41701, FvH4_7g30920, FvH4_5g03910, FvH4_6g09540, FvH4_7g15850

MapMan bin: Protein homeostasis > ubiquitin-proteasome system > ubiquitin-fold protein conjugation > MUB conjugation > conjugation E2 protein
Identifier: 19.2.2.5.2
Parent bin: Protein homeostasis > ubiquitin-proteasome system > ubiquitin-fold protein conjugation > MUB conjugation
